DUMP biosynthesis in Paramesorhizobium leguminum

Class: Pyrimidine metabolism. Proteins placed by automatic annotation (unreviewed entries).

Sub-pathway: dUMP from dCTP (dUTP route)
Step 2 of 2: dUTP diphosphatase (EC 3.6.1.23). Genes: dut (C7477_106111, A0A318T291)
  dUTP + H2O = dUMP + diphosphate + H(+) [RHEA:10248]
